Glyoxylate cycle in Flammeovirga pacifica

Class: Carbohydrate metabolism. Proteins placed by automatic annotation (unreviewed entries).

Sub-pathway: (S)-malate from isocitrate
Step 2 of 2: malate synthase (EC 2.3.3.9). Genes: NH26_05095 (A0A1S1YXM5)
  glyoxylate + acetyl-CoA + H2O = (S)-malate + CoA + H(+) [RHEA:18181]
